Type II secretion/Type IV pili in Candidatus Paracaedibacteraceae bacterium Lake Konstanz

Genome GCA_014896945.1 (Alphaproteobacteria); 4 of 27 orthologous groups present.

- GspD, Type II/type III secretion systems/type IV pilus secretin GspD/PulD/PilQ/YscC/InvG/EscC/HrcC,GspD/ SctC family (COG1450): CPBP_00884 (QOL20104.1, 533 aa)
- GspE, Type II secretion system/type IV pilus assembly ATPase GspE/PulE/PilB (COG2804): CPBP_00627 (QOL19856.1, 527 aa)
- GspF, Type II secretion system/type IV pilus membrane platform protein GspF/PulF/PilC (COG1459): CPBP_00626 (QOL19855.1, 395 aa)
- GspO, Type II secretion system/type IV prepilin peptidase GspO/PulO/PilD (COG2165): CPBP_00347 (QOL19583.1, 229 aa), CPBP_00348 (QOL19584.1, 249 aa)
Not found in this genome: EpsS (COG6003), FimT (COG4970), GspC (COG3031), GspL (COG4972), GspM (COG3166), GspN (COG6001), GspO (COG1989), GspS (COG6002), ComE (COG4796), PulJ (COG4795), PilO (COG3167), FimV (COG3170), PilA (COG4969), PilE (COG4968), PilF (COG3063), PilJ (COG6004), PilT (COG2805), PilV (COG4967), PilW (COG4966), PilX (COG4726), PilY1 (COG3419), PilX2 (COG6006), PilY2 (COG6005)
